# Apoptosis - fly - Nomia melanderi (Alkali bee)
KEGG pathway nmea04214
Organism: Nomia melanderi (Alkali bee) (Eukaryotes > Animals > Insects > Hymenoptera)
Derived from the reference map by orthology, which does not show that the pathway is active here.
Class: Cellular Processes > Cell growth and death

[Interactions and regulation (reference wiring, genes placed by orthology)]
* Ecr induces expression of Dronc and 116434170 [EIP93F].
* 116434170 [EIP93F] induces expression of 116427929 [APAF1], Dronc and 116427803 [CASP7]/116424466 [CASP7]/116431717 [CASP7].
* 116435187 [BUFFY] inhibits Drp1.
* 116435187 [BUFFY] indirectly inhibits 116427929 [APAF1].
* 116427929 [APAF1] activates Dronc.
* Dronc activates 116427803 [CASP7]/116424466 [CASP7]/116431717 [CASP7].
* 116427803 [CASP7]/116424466 [CASP7]/116431717 [CASP7] inhibits bic, 116424807 [LMNB], eIF5 and Parp1.
* 116424142 [EIF2AK3] activates crc.
* Dredd activates 116427803 [CASP7]/116424466 [CASP7]/116431717 [CASP7].
* Egfr activates Ras85D.
* Ras85D activates Raf.
* Raf activates rl.
* Traf4 activates Ask1.
* Ask1 indirectly activates bsk.
* bsk activates Jra and kay by phosphorylation.
* kay induces expression of 116427545 [DUSP10].
* 116427545 [DUSP10] inhibits bsk.
* Jra induces expression of 116427545 [DUSP10].
* wgn activates 116428933 [TRAF6].
* 116428933 [TRAF6] activates the complex of Tab2 + 116426528 [MAP3K7].
* 116426528 [MAP3K7] activates 116434861 [MAP2K7] by phosphorylation.
* 116434861 [MAP2K7] activates bsk by phosphorylation.

[Genes]
* Ecr (116426443): ecdysone receptor isoform X1 [K14034]
* Dronc (116433551): caspase-3 isoform X1 [K20009; EC 3.4.22.-]
* 116434170: mushroom body large-type Kenyon cell-specific protein 1 [K20015]
* 116427803: caspase-1-like [K04397; EC 3.4.22.60]
* 116424466: caspase-1-like isoform X1 [K04397; EC 3.4.22.60]
* 116431717: caspase-1-like isoform X1 [K04397; EC 3.4.22.60]
* 116427929: apoptotic protease-activating factor 1 isoform X1 [K02084]
* 116435187: bcl-2-related ovarian killer protein homolog A-like isoform X1 [K20017]
* Drp1 (116433194): dynamin-1-like protein isoform X1 [K17065; EC 3.6.5.5]
* Marf (116434944): transmembrane GTPase Marf [K06030; EC 3.6.5.-]
* CytC (116424845): cytochrome c-2 [K08738]
* 116425328: cytochrome c-like [K08738]
* Tspo (116432076): translocator protein [K05770]
* AIF (116428785): apoptosis-inducing factor 1, mitochondrial isoform X1 [K04727; EC 1.-.-.-]
* Miro (116428241): mitochondrial Rho GTPase isoform X1 [K07870; EC 3.6.5.-]
* Bruce (116432654): baculoviral IAP repeat-containing protein 6 [K10586; EC 2.3.2.23]
* 116424142: eukaryotic translation initiation factor 2-alpha kinase-like isoform X1 [K08860; EC 2.7.11.1]
* crc (116431894): activating transcription factor of chaperone-like isoform X1 [K04374]
* HtrA2 (116432289): serine protease HTRA2, mitochondrial [K08669; EC 3.4.21.108]
* Dredd (116429669): caspase-8 [K04398; EC 3.4.22.61]
* bic (116433630): transcription factor BTF3 homolog 4 [K01527]
* eIF5 (116430203): eukaryotic translation initiation factor 5 [K03262]
* 116424807: lamin-C-like isoform X1 [K07611]
* Parp1 (116424960): poly [ADP-ribose] polymerase [K24070; EC 2.4.2.30]
* Egfr (116429624): epidermal growth factor receptor isoform X1 [K04361; EC 2.7.10.1]
* Ras85D (116434412): ras-like protein 1 [K07827]
* Raf (116434829): raf homolog serine/threonine-protein kinase Raf [K04365; EC 2.7.11.1]
* rl (116434895): mitogen-activated protein kinase 1 isoform X1 [K04371; EC 2.7.11.24]
* hpo (116428429): serine/threonine-protein kinase 3 isoform X1 [K04412]
* 116427385: scaffold protein salvador isoform X1 [K16686]
* wts (116432391): serine/threonine-protein kinase LATS1-like [K08791; EC 2.7.11.1]
* Traf4 (116434921): TNF receptor-associated factor 4 isoform X1 [K09848]
* Ask1 (116432299): mitogen-activated protein kinase kinase kinase 15 isoform X1 [K04426; EC 2.7.11.25]
* wgn (116429193): tumor necrosis factor receptor superfamily member wengen [K16679]
* 116428933: TNF receptor-associated factor 6 isoform X1 [K03175; EC 2.3.2.27]
* 116426528: mitogen-activated protein kinase kinase kinase 7-like isoform X1 [K04427; EC 2.7.11.25]
* Tab2 (116426980): TGF-beta-activated kinase 1 and MAP3K7-binding protein 3 isoform X1 [K04404]
* 116434861: dual specificity mitogen-activated protein kinase kinase hemipterous-like [K04431; EC 2.7.12.2]
* bsk (116434870): stress-activated protein kinase JNK [K04440; EC 2.7.11.24]
* Jra (116429394): transcription factor AP-1 [K04448]
* kay (116423950): transcription factor kayak isoform X1 [K09031]
* 116427545: dual specificity protein phosphatase 10-like isoform X1 [K20216; EC 3.1.3.16, 3.1.3.48]
* tefu (116426162): serine-protein kinase ATM isoform X1 [K04728; EC 2.7.11.1]
* 116427036: serine/threonine-protein kinase atr-like [K06640; EC 2.7.11.1]
